Gluconeogenesis in Neoundibacterium parvum

Class: Carbohydrate biosynthesis. Proteins placed by automatic annotation (unreviewed entries).

Member: phosphoenolpyruvate carboxykinase (GTP) (EC 4.1.1.32). Genes: pckG (EJN92_09095, A0A3S9HJ74)
  oxaloacetate + GTP = phosphoenolpyruvate + GDP + CO2 [RHEA:10388]
Member: pyruvate, water dikinase (EC 2.7.9.2). Genes: EJN92_18060 (A0A3Q9BST9)
  pyruvate + ATP + H2O = phosphoenolpyruvate + AMP + phosphate + 2 H(+) [RHEA:11364]
Member: glucose-6-phosphate isomerase (EC 5.3.1.9). Genes: pgi (EJN92_02845, A0A3Q9BNT7), pgi (EJN92_13700, A0A3S9HLJ1)
  alpha-D-glucose 6-phosphate = beta-D-fructose 6-phosphate [RHEA:11816]
Member: triose-phosphate isomerase (EC 5.3.1.1). Genes: tpiA (EJN92_01700, A0A3Q9BNA1)
  D-glyceraldehyde 3-phosphate = dihydroxyacetone phosphate [RHEA:18585]
